AGORA2 Intestinimonas butyriciproducens ERR1022450: Fatty acid synthesis
Organism: Intestinimonas butyriciproducens ERR1022450
106 reactions and 30 genes.
Reactions are grouped by the subsystem they have in other AGORA2 strains.

1. 3-hydroxyacyl-CoA dehydratase (3-hydroxyisobutyryl-CoA), EC 4.2.1.17
   2-Methylprop-2-enoyl-CoA + H2O => (S)-3-Hydroxyisobutyryl-CoA  (cytoplasm)
   Genes: ERR1022450.contigs.RAST.CDS.131 or ERR1022450.contigs.RAST.CDS.2916 or ERR1022450.contigs.RAST.CDS.2483 or ERR1022450.contigs.RAST.CDS.3266 or ERR1022450.contigs.RAST.CDS.129 or ERR1022450.contigs.RAST.CDS.1971 or ERR1022450.contigs.RAST.CDS.1775 or ERR1022450.contigs.RAST.CDS.1962 or ERR1022450.contigs.RAST.CDS.550 or ERR1022450.contigs.RAST.CDS.1774 or ERR1022450.contigs.RAST.CDS.549
   MetaNetX MNXR32870

2. 3-hydroxyacyl-CoA ((R)-3-hydroxybutanoyl-CoA), EC 4.2.1.55
   (R)-3-hydroxybutanoyl-CoA(4-) <=> crotonoyl-CoA(4-) + H2O  (cytoplasm)
   Genes: ERR1022450.contigs.RAST.CDS.1883 or ERR1022450.contigs.RAST.CDS.3343 or ERR1022450.contigs.RAST.CDS.1933 or ERR1022450.contigs.RAST.CDS.504
   MetaNetX MNXR154

3. 3-hydroxyacyl-CoA dehydratase (3-hydroxybutanoyl-CoA), EC 4.2.1.17
   (S)-3-hydroxybutanoyl-CoA(4-) <=> crotonoyl-CoA(4-) + H2O  (cytoplasm)
   Genes: ERR1022450.contigs.RAST.CDS.1971 or ERR1022450.contigs.RAST.CDS.1775 or ERR1022450.contigs.RAST.CDS.1962 or ERR1022450.contigs.RAST.CDS.550 or ERR1022450.contigs.RAST.CDS.1774 or ERR1022450.contigs.RAST.CDS.549 or ERR1022450.contigs.RAST.CDS.131 or ERR1022450.contigs.RAST.CDS.2916 or ERR1022450.contigs.RAST.CDS.2483 or ERR1022450.contigs.RAST.CDS.3266 or ERR1022450.contigs.RAST.CDS.129
   MetaNetX MNXR1863

4. 2-Methylprop-2-enoyl-CoA (2-Methylbut-2-enoyl-CoA), EC 4.2.1.17
   2-methylcrotonoyl-CoA(4-) + H2O <=> (2S,3S)-3-hydroxy-2-methylbutanoyl-CoA(4-)  (cytoplasm)
   Genes: ERR1022450.contigs.RAST.CDS.549 or ERR1022450.contigs.RAST.CDS.1774 or ERR1022450.contigs.RAST.CDS.1962 or ERR1022450.contigs.RAST.CDS.550 or ERR1022450.contigs.RAST.CDS.1775 or ERR1022450.contigs.RAST.CDS.1971 or ERR1022450.contigs.RAST.CDS.129 or ERR1022450.contigs.RAST.CDS.3266 or ERR1022450.contigs.RAST.CDS.2483 or ERR1022450.contigs.RAST.CDS.2916 or ERR1022450.contigs.RAST.CDS.131
   MetaNetX MNXR1873

5. 3-hydroxyacyl-CoA dehydrogenase (2-Methylacetoacetyl-CoA), EC 1.1.1.35
   (2S,3S)-3-hydroxy-2-methylbutanoyl-CoA(4-) + NAD+ <=> 2-methylacetoacetyl-CoA(4-) + H+ + NADH  (cytoplasm)
   Genes: unknown gene and (ERR1022450.contigs.RAST.CDS.1772 or ERR1022450.contigs.RAST.CDS.183 or ERR1022450.contigs.RAST.CDS.544 or ERR1022450.contigs.RAST.CDS.245 or ERR1022450.contigs.RAST.CDS.1885 or ERR1022450.contigs.RAST.CDS.503)
   MetaNetX MNXR2909

6. Fatty-Acid- Coenzyme A Ligase (Tetradecanoate), EC 6.2.1.3
   ATP + CoA + tetradecanoate (n-C14:0) => AMP + Diphosphate + Tetradecanoyl-CoA (n-C14:0CoA)  (cytoplasm)
   Genes: ERR1022450.contigs.RAST.CDS.2913

7. C160 Fatty Acid Activation, EC 6.2.1.3
   ATP + CoA + Hexadecanoate (n-C16:0) => AMP + Palmitoyl-CoA (n-C16:0CoA) + Diphosphate  (cytoplasm)
   Genes: ERR1022450.contigs.RAST.CDS.2913

8. Fatty-Acid- Coenzyme A Ligase (Hexadecenoate)
   ATP + CoA + Hexadecenoate (n-C16:1) <=> AMP + Hexadecenoyl-CoA (n-C16:1CoA) + Diphosphate  (cytoplasm)
   Genes: ERR1022450.contigs.RAST.CDS.2913
   MetaNetX MNXR99156

9. C180 Fatty Acid Activation, EC 6.2.1.3
   ATP + CoA + octadecanoate (n-C18:0) => AMP + Diphosphate + Stearoyl-CoA (n-C18:0CoA)  (cytoplasm)
   Genes: ERR1022450.contigs.RAST.CDS.2913

10. C181 Fatty Acid Activation, EC 6.2.1.3
   ATP + CoA + octadecenoate (n-C18:1) => AMP + Octadecenoyl-CoA (n-C18:1CoA) + Diphosphate  (cytoplasm)
   Genes: ERR1022450.contigs.RAST.CDS.2913

11. fatty-acid--CoA ligase (ANTEISO15), EC 6.2.1.3
   ATP + CoA + Fatty acid (Anteiso-C15:0) <=> fa4coa,Anteiso-C15:0 CoA Anteisopentadecanoyl-CoA + AMP + Diphosphate  (cytoplasm)
   Genes: ERR1022450.contigs.RAST.CDS.2913
   MetaNetX MNXR27602

12. fatty-acid--CoA ligase (ANTEISO17), EC 6.2.1.3
   ATP + CoA + Fatty acid (Anteiso-C17:0) <=> fa12coa,Anteiso-C17:0 CoA Anteisoheptadecanoyl-CoA + AMP + Diphosphate  (cytoplasm)
   Genes: ERR1022450.contigs.RAST.CDS.2913
   MetaNetX MNXR27605

13. fatty-acid--CoA ligase (ISO14), EC 6.2.1.3
   ATP + CoA + Fatty acid (Iso-C14:0) <=> AMP + fa1coa,Iso-C14:0 CoA Isotetradecanoyl-CoA + Diphosphate  (cytoplasm)
   Genes: ERR1022450.contigs.RAST.CDS.2913
   MetaNetX MNXR27601

14. fatty-acid--CoA ligase (ISO15), EC 6.2.1.3
   ATP + CoA + Fatty acid (Iso-C15:0) <=> AMP + fa3coa,Iso-C15:0 CoA Isopentadecanoyl-CoA + Diphosphate  (cytoplasm)
   Genes: ERR1022450.contigs.RAST.CDS.2913
   MetaNetX MNXR27603

15. fatty-acid--CoA ligase (ISO16), EC 6.2.1.3
   ATP + CoA + Fatty acid (iso-C16:0) <=> AMP + fa6coa,Iso-C16:0 CoA Isohexadecanoyl-CoA + Diphosphate  (cytoplasm)
   Genes: ERR1022450.contigs.RAST.CDS.2913
   MetaNetX MNXR27604

16. fatty-acid--CoA ligase (ISO17), EC 6.2.1.3
   ATP + CoA + Fatty acid (Iso-C17:0) <=> AMP + fa11coa, Iso-C17:0 CoA Isoheptadecanoyl-CoA + Diphosphate  (cytoplasm)
   Genes: ERR1022450.contigs.RAST.CDS.2913
   MetaNetX MNXR27606

17. 3-hydroxyacyl-CoA dehydrogenase (acetoacetyl-CoA), EC 1.1.1.35
   Acetoacetyl-CoA + H+ + NADH <=> (S)-3-hydroxybutanoyl-CoA(4-) + NAD+  (cytoplasm)
   Genes: (ERR1022450.contigs.RAST.CDS.1772 or ERR1022450.contigs.RAST.CDS.183 or ERR1022450.contigs.RAST.CDS.544 or ERR1022450.contigs.RAST.CDS.245 or ERR1022450.contigs.RAST.CDS.503 or ERR1022450.contigs.RAST.CDS.1885) and unknown gene
   MetaNetX MNXR2899

18. 3-hydroxyacyl-CoA dehydrogenase (3-oxohexanoyl-CoA), EC 1.1.1.35
   3-Oxohexanoyl-CoA + H+ + NADH <=> (S)-3-Hydroxyhexanoyl-CoA + NAD+  (cytoplasm)
   Genes: unknown gene and (ERR1022450.contigs.RAST.CDS.503 or ERR1022450.contigs.RAST.CDS.1885 or ERR1022450.contigs.RAST.CDS.245 or ERR1022450.contigs.RAST.CDS.1772 or ERR1022450.contigs.RAST.CDS.183 or ERR1022450.contigs.RAST.CDS.544)
   MetaNetX MNXR2901

19. 3-hydroxyacyl-CoA dehydrogenase (3-oxooctanoyl-CoA), EC 1.1.1.35
   3-Oxooctanoyl-CoA + H+ + NADH <=> (S)-3-Hydroxyoctanoyl-CoA + NAD+  (cytoplasm)
   Genes: unknown gene and (ERR1022450.contigs.RAST.CDS.1772 or ERR1022450.contigs.RAST.CDS.183 or ERR1022450.contigs.RAST.CDS.544 or ERR1022450.contigs.RAST.CDS.503 or ERR1022450.contigs.RAST.CDS.1885 or ERR1022450.contigs.RAST.CDS.245)
   MetaNetX MNXR2902

20. 3-hydroxyacyl-CoA dehydratase (3-hydroxyoctanoyl-CoA), EC 4.2.1.17
   (S)-3-Hydroxyoctanoyl-CoA <=> H2O + trans-Oct-2-enoyl-CoA  (cytoplasm)
   Genes: ERR1022450.contigs.RAST.CDS.131 or ERR1022450.contigs.RAST.CDS.2916 or ERR1022450.contigs.RAST.CDS.3266 or ERR1022450.contigs.RAST.CDS.2483 or ERR1022450.contigs.RAST.CDS.129 or ERR1022450.contigs.RAST.CDS.1775 or ERR1022450.contigs.RAST.CDS.1971 or ERR1022450.contigs.RAST.CDS.550 or ERR1022450.contigs.RAST.CDS.1962 or ERR1022450.contigs.RAST.CDS.549 or ERR1022450.contigs.RAST.CDS.1774
   MetaNetX MNXR1867

21. 3-hydroxyacyl-CoA dehydrogenase (3-oxodecanoyl-CoA), EC 1.1.1.35
   3-Oxodecanoyl-CoA + H+ + NADH <=> (S)-3-Hydroxydecanoyl-CoA + NAD+  (cytoplasm)
   Genes: unknown gene and (ERR1022450.contigs.RAST.CDS.544 or ERR1022450.contigs.RAST.CDS.183 or ERR1022450.contigs.RAST.CDS.1772 or ERR1022450.contigs.RAST.CDS.245 or ERR1022450.contigs.RAST.CDS.503 or ERR1022450.contigs.RAST.CDS.1885)
   MetaNetX MNXR2903

22. 3-hydroxyacyl-CoA dehydratase (3-hydroxydecanoyl-CoA), EC 4.2.1.17
   (S)-3-Hydroxydecanoyl-CoA <=> trans-Dec-2-enoyl-CoA + H2O  (cytoplasm)
   Genes: ERR1022450.contigs.RAST.CDS.3266 or ERR1022450.contigs.RAST.CDS.2483 or ERR1022450.contigs.RAST.CDS.129 or ERR1022450.contigs.RAST.CDS.131 or ERR1022450.contigs.RAST.CDS.2916 or ERR1022450.contigs.RAST.CDS.550 or ERR1022450.contigs.RAST.CDS.1962 or ERR1022450.contigs.RAST.CDS.549 or ERR1022450.contigs.RAST.CDS.1774 or ERR1022450.contigs.RAST.CDS.1775 or ERR1022450.contigs.RAST.CDS.1971
   MetaNetX MNXR1868

23. 3-hydroxyacyl-CoA dehydrogenase (3-oxododecanoyl-CoA), EC 1.1.1.35
   3-Oxododecanoyl-CoA + H+ + NADH <=> (S)-3-Hydroxydodecanoyl-CoA + NAD+  (cytoplasm)
   Genes: (ERR1022450.contigs.RAST.CDS.1772 or ERR1022450.contigs.RAST.CDS.183 or ERR1022450.contigs.RAST.CDS.544 or ERR1022450.contigs.RAST.CDS.1885 or ERR1022450.contigs.RAST.CDS.503 or ERR1022450.contigs.RAST.CDS.245) and unknown gene
   MetaNetX MNXR2904

24. 3-hydroxyacyl-CoA dehydratase (3-hydroxydodecanoyl-CoA), EC 4.2.1.17
   (S)-3-Hydroxydodecanoyl-CoA <=> trans-Dodec-2-enoyl-CoA + H2O  (cytoplasm)
   Genes: ERR1022450.contigs.RAST.CDS.550 or ERR1022450.contigs.RAST.CDS.1962 or ERR1022450.contigs.RAST.CDS.549 or ERR1022450.contigs.RAST.CDS.1774 or ERR1022450.contigs.RAST.CDS.1775 or ERR1022450.contigs.RAST.CDS.1971 or ERR1022450.contigs.RAST.CDS.3266 or ERR1022450.contigs.RAST.CDS.2483 or ERR1022450.contigs.RAST.CDS.129 or ERR1022450.contigs.RAST.CDS.131 or ERR1022450.contigs.RAST.CDS.2916
   MetaNetX MNXR1869

25. 3-hydroxyacyl-CoA dehydrogenase (3-oxotetradecanoyl-CoA), EC 1.1.1.35
   3-Oxotetradecanoyl-CoA + H+ + NADH <=> (S)-3-Hydroxytetradecanoyl-CoA + NAD+  (cytoplasm)
   Genes: (ERR1022450.contigs.RAST.CDS.544 or ERR1022450.contigs.RAST.CDS.183 or ERR1022450.contigs.RAST.CDS.1772 or ERR1022450.contigs.RAST.CDS.503 or ERR1022450.contigs.RAST.CDS.1885 or ERR1022450.contigs.RAST.CDS.245) and unknown gene
   MetaNetX MNXR2905

26. 3-hydroxyacyl-CoA dehydratase (3-hydroxytetradecanoyl-CoA), EC 4.2.1.17
   (S)-3-Hydroxytetradecanoyl-CoA <=> H2O + trans-Tetradec-2-enoyl-CoA  (cytoplasm)
   Genes: ERR1022450.contigs.RAST.CDS.2483 or ERR1022450.contigs.RAST.CDS.3266 or ERR1022450.contigs.RAST.CDS.129 or ERR1022450.contigs.RAST.CDS.131 or ERR1022450.contigs.RAST.CDS.2916 or ERR1022450.contigs.RAST.CDS.1962 or ERR1022450.contigs.RAST.CDS.550 or ERR1022450.contigs.RAST.CDS.1774 or ERR1022450.contigs.RAST.CDS.549 or ERR1022450.contigs.RAST.CDS.1971 or ERR1022450.contigs.RAST.CDS.1775
   MetaNetX MNXR1870

27. 3-hydroxyacyl-CoA dehydrogenase (3-oxohexadecanoyl-CoA), EC 1.1.1.35
   3-oxopalmitoyl-CoA(4-) + H+ + NADH <=> (S)-3-Hydroxyhexadecanoyl-CoA + NAD+  (cytoplasm)
   Genes: (ERR1022450.contigs.RAST.CDS.1772 or ERR1022450.contigs.RAST.CDS.183 or ERR1022450.contigs.RAST.CDS.544 or ERR1022450.contigs.RAST.CDS.1885 or ERR1022450.contigs.RAST.CDS.503 or ERR1022450.contigs.RAST.CDS.245) and unknown gene
   MetaNetX MNXR2906

28. 3-hydroxyacyl-CoA dehydratase (3-hydroxyhexadecanoyl-CoA), EC 4.2.1.17
   (S)-3-Hydroxyhexadecanoyl-CoA <=> H2O + trans-Hexadec-2-enoyl-CoA  (cytoplasm)
   Genes: ERR1022450.contigs.RAST.CDS.1971 or ERR1022450.contigs.RAST.CDS.1775 or ERR1022450.contigs.RAST.CDS.1774 or ERR1022450.contigs.RAST.CDS.549 or ERR1022450.contigs.RAST.CDS.550 or ERR1022450.contigs.RAST.CDS.1962 or ERR1022450.contigs.RAST.CDS.2916 or ERR1022450.contigs.RAST.CDS.131 or ERR1022450.contigs.RAST.CDS.129 or ERR1022450.contigs.RAST.CDS.2483 or ERR1022450.contigs.RAST.CDS.3266
   MetaNetX MNXR1871

29. 3-hydroxyadipyl-CoA dehydrogenase (NADH), EC 1.1.1.35
   (3S)-3-Hydroxyadipyl-CoA + NAD+ => H+ + NADH + 3-Oxoadipyl-CoA  (cytoplasm)
   Genes: unknown gene and (ERR1022450.contigs.RAST.CDS.183 or ERR1022450.contigs.RAST.CDS.1772 or ERR1022450.contigs.RAST.CDS.544 or ERR1022450.contigs.RAST.CDS.245 or ERR1022450.contigs.RAST.CDS.503 or ERR1022450.contigs.RAST.CDS.1885)
   MetaNetX MNXR60328

30. 10-methyl-3-hydroxy-dodecanoyl-ACP hydro-lyase, EC 4.2.1.59
   10-methyl-3-hydroxy-dodecanoyl-ACP => 10-methyl-trans-dodec-2-enoyl-ACP + H2O  (cytoplasm)
   MetaNetX MNXR27647

31. 10-methyl-trans-dodec-2-enoyl-ACPNAD+ oxidoreductase (A-specific), EC 1.3.1.9
   10-methyl-trans-dodec-2-enoyl-ACP + H+ + NADH => 10-methyl-dodecanoyl-ACP + NAD+  (cytoplasm)
   MetaNetX MNXR27710

32. 10-methyl-dodecanoyl-ACPmalonyl-[acyl-carrier-protein] C-acyltransferase (decarboxylating), EC 2.3.1.41
   10-methyl-dodecanoyl-ACP + H+ + Malonyl-[acyl-carrier protein] => 12-methyl-3-oxo-tetra-decanoyl-ACP + acyl carrier protein + CO2  (cytoplasm)
   Genes: ERR1022450.contigs.RAST.CDS.753 and ERR1022450.contigs.RAST.CDS.749
   MetaNetX MNXR47558

33. 12-methyl-3-oxo-tetra-decanoyl-ACPNADP+ oxidoreductase, EC 1.1.1.100
   12-methyl-3-oxo-tetra-decanoyl-ACP + H+ + NADPH <=> 12-methyl-3-hydroxy-tetra-decanoyl-ACP + NADP+  (cytoplasm)
   Genes: ERR1022450.contigs.RAST.CDS.2291 or ERR1022450.contigs.RAST.CDS.3319 or ERR1022450.contigs.RAST.CDS.778 or ERR1022450.contigs.RAST.CDS.2488 or ERR1022450.contigs.RAST.CDS.752 or ERR1022450.contigs.RAST.CDS.1879
   MetaNetX MNXR27650

34. 12-methyl-3-hydroxy-tetra-decanoyl-ACP hydro-lyase, EC 4.2.1.59
   12-methyl-3-hydroxy-tetra-decanoyl-ACP => 12-methyl-trans-tetra-dec-2-enoyl-ACP + H2O  (cytoplasm)
   MetaNetX MNXR27651

35. 12-methyl-trans-tetra-dec-2-enoyl-ACPNAD+ oxidoreductase (A-specific), EC 1.3.1.9
   12-methyl-trans-tetra-dec-2-enoyl-ACP + H+ + NADH => 12-methyl-tetra-decanoyl-ACP + NAD+  (cytoplasm)
   MetaNetX MNXR27711

36. 12-methyl-tetra-decanoyl-ACPmalonyl-[acyl-carrier-protein] C-acyltransferase (decarboxylating), EC 2.3.1.41
   12-methyl-tetra-decanoyl-ACP + H+ + Malonyl-[acyl-carrier protein] => 14-methyl-3-oxo-hexa-decanoyl-ACP + acyl carrier protein + CO2  (cytoplasm)
   Genes: ERR1022450.contigs.RAST.CDS.753 and ERR1022450.contigs.RAST.CDS.749
   MetaNetX MNXR47559

37. 14-methyl-3-oxo-hexa-decanoyl-ACPNADP+ oxidoreductase, EC 1.1.1.100
   14-methyl-3-oxo-hexa-decanoyl-ACP + H+ + NADPH <=> 14-methyl-3-hydroxy-hexa-decanoyl-ACP + NADP+  (cytoplasm)
   Genes: ERR1022450.contigs.RAST.CDS.2488 or ERR1022450.contigs.RAST.CDS.752 or ERR1022450.contigs.RAST.CDS.1879 or ERR1022450.contigs.RAST.CDS.778 or ERR1022450.contigs.RAST.CDS.3319 or ERR1022450.contigs.RAST.CDS.2291
   MetaNetX MNXR27654

38. 14-methyl-3-hydroxy-hexa-decanoyl-ACP hydro-lyase, EC 4.2.1.59
   14-methyl-3-hydroxy-hexa-decanoyl-ACP => 14-methyl-trans-hexa-dec-2-enoyl-ACP + H2O  (cytoplasm)
   MetaNetX MNXR27655

39. 14-methyl-trans-hexa-dec-2-enoyl-ACPNAD+ oxidoreductase (A-specific), EC 1.3.1.9
   14-methyl-trans-hexa-dec-2-enoyl-ACP + H+ + NADH => 14-methyl-hexa-decanoyl-ACP + NAD+  (cytoplasm)
   MetaNetX MNXR27712

40. Fatty-acyl-ACP synthase (n-C14:0ACP), reversed
   acyl carrier protein + CO2 + H2O + Myristoyl-ACP (n-C14:0ACP) + 2 NADP+ => Dodecanoyl-ACP (n-C12:0ACP) + 3 H+ + Malonyl-[acyl-carrier protein] + 2 NADPH  (cytoplasm)
   MetaNetX MNXR55397

41. 3-oxoacyl-[acyl-carrier-protein] synthase (n-C14:0), EC 2.3.1.41
   Dodecanoyl-ACP (n-C12:0ACP) + H+ + Malonyl-[acyl-carrier protein] => 3-Oxotetradecanoyl-[acyl-carrier protein] + acyl carrier protein + CO2  (cytoplasm)
   Genes: ERR1022450.contigs.RAST.CDS.753 and ERR1022450.contigs.RAST.CDS.749
   MetaNetX MNXR81382

42. 3-oxoacyl-[acyl-carrier-protein] reductase (n-C14:0), EC 1.1.1.100
   3-Oxotetradecanoyl-[acyl-carrier protein] + H+ + NADPH <=> (R)-3-Hydroxytetradecanoyl-[acyl-carrier protein] + NADP+  (cytoplasm)
   Genes: ERR1022450.contigs.RAST.CDS.752 or ERR1022450.contigs.RAST.CDS.2488 or ERR1022450.contigs.RAST.CDS.1879 or ERR1022450.contigs.RAST.CDS.778 or ERR1022450.contigs.RAST.CDS.2291 or ERR1022450.contigs.RAST.CDS.3319
   MetaNetX MNXR68185

43. 3-oxoacyl-[acyl-carrier-protein] synthase (n-C10:0), EC 2.3.1.41
   H+ + Malonyl-[acyl-carrier protein] + Octanoyl-ACP (n-C8:0ACP) => 3-Oxodecanoyl-[acyl-carrier protein] + acyl carrier protein + CO2  (cytoplasm)
   Genes: ERR1022450.contigs.RAST.CDS.753 and ERR1022450.contigs.RAST.CDS.749
   MetaNetX MNXR81380

44. 3-oxoacyl-[acyl-carrier-protein] reductase (n-C10:0), EC 1.1.1.100
   3-Oxodecanoyl-[acyl-carrier protein] + H+ + NADPH <=> (R)-3-Hydroxydecanoyl-[acyl-carrier protein] + NADP+  (cytoplasm)
   Genes: ERR1022450.contigs.RAST.CDS.2488 or ERR1022450.contigs.RAST.CDS.752 or ERR1022450.contigs.RAST.CDS.1879 or ERR1022450.contigs.RAST.CDS.2291 or ERR1022450.contigs.RAST.CDS.3319 or ERR1022450.contigs.RAST.CDS.778
   MetaNetX MNXR68183

45. 10-methyl-undecanoyl-ACPmalonyl-[acyl-carrier-protein] C-acyltransferase (decarboxylating), EC 2.3.1.41
   10-methyl-undecanoyl-ACP + H+ + Malonyl-[acyl-carrier protein] => 12-methyl-3-oxo-tridecanoyl-ACP + acyl carrier protein + CO2  (cytoplasm)
   Genes: ERR1022450.contigs.RAST.CDS.749 and ERR1022450.contigs.RAST.CDS.753
   MetaNetX MNXR47572

46. 12-methyl-3-oxo-tridecanoyl-ACPNADP+ oxidoreductase, EC 1.1.1.100
   12-methyl-3-oxo-tridecanoyl-ACP + H+ + NADPH <=> 12-methyl-3-hydroxy-tridecanoyl-ACP + NADP+  (cytoplasm)
   Genes: ERR1022450.contigs.RAST.CDS.752 or ERR1022450.contigs.RAST.CDS.2488 or ERR1022450.contigs.RAST.CDS.1879 or ERR1022450.contigs.RAST.CDS.2291 or ERR1022450.contigs.RAST.CDS.3319 or ERR1022450.contigs.RAST.CDS.778
   MetaNetX MNXR27700

47. 11-methyl-dodecanoyl-ACPmalonyl-[acyl-carrier-protein] C-acyltransferase (decarboxylating), EC 2.3.1.41
   11-methyl-dodecanoyl-ACP + H+ + Malonyl-[acyl-carrier protein] => 13-methyl-3-oxo-tetra-decanoyl-ACP + acyl carrier protein + CO2  (cytoplasm)
   Genes: ERR1022450.contigs.RAST.CDS.753 and ERR1022450.contigs.RAST.CDS.749
   MetaNetX MNXR47565

48. 13-methyl-3-oxo-tetra-decanoyl-ACPNADP+ oxidoreductase, EC 1.1.1.100
   13-methyl-3-oxo-tetra-decanoyl-ACP + H+ + NADPH <=> 13-methyl-3-hydroxy-tetra-decanoyl-ACP + NADP+  (cytoplasm)
   Genes: ERR1022450.contigs.RAST.CDS.752 or ERR1022450.contigs.RAST.CDS.2488 or ERR1022450.contigs.RAST.CDS.1879 or ERR1022450.contigs.RAST.CDS.778 or ERR1022450.contigs.RAST.CDS.2291 or ERR1022450.contigs.RAST.CDS.3319
   MetaNetX MNXR27675

49. 13-methyl-3-hydroxy-tetra-decanoyl-ACP hydro-lyase, EC 4.2.1.59
   13-methyl-3-hydroxy-tetra-decanoyl-ACP => 13-methyl-trans-tetra-dec-2-enoyl-ACP + H2O  (cytoplasm)
   MetaNetX MNXR27676

50. 13-methyl-trans-tetra-dec-2-enoyl-ACPNAD+ oxidoreductase (A-specific), EC 1.3.1.9
   13-methyl-trans-tetra-dec-2-enoyl-ACP + H+ + NADH => 13-methyl-tetra-decanoyl-ACP + NAD+  (cytoplasm)
   MetaNetX MNXR27717

51. 13-methyl-tetra-decanoyl-ACPmalonyl-[acyl-carrier-protein] C-acyltransferase (decarboxylating), EC 2.3.1.41
   13-methyl-tetra-decanoyl-ACP + H+ + Malonyl-[acyl-carrier protein] => 15-methyl-3-oxo-hexa-decanoyl-ACP + acyl carrier protein + CO2  (cytoplasm)
   Genes: ERR1022450.contigs.RAST.CDS.749 and ERR1022450.contigs.RAST.CDS.753
   MetaNetX MNXR47566

52. 15-methyl-3-oxo-hexa-decanoyl-ACPNADP+ oxidoreductase, EC 1.1.1.100
   15-methyl-3-oxo-hexa-decanoyl-ACP + H+ + NADPH <=> 15-methyl-3-hydroxy-hexa-decanoyl-ACP + NADP+  (cytoplasm)
   Genes: ERR1022450.contigs.RAST.CDS.1879 or ERR1022450.contigs.RAST.CDS.2488 or ERR1022450.contigs.RAST.CDS.752 or ERR1022450.contigs.RAST.CDS.3319 or ERR1022450.contigs.RAST.CDS.2291 or ERR1022450.contigs.RAST.CDS.778
   MetaNetX MNXR27679

53. 15-methyl-3-hydroxy-hexa-decanoyl-ACP hydro-lyase, EC 4.2.1.59
   15-methyl-3-hydroxy-hexa-decanoyl-ACP => 15-methyl-trans-hexa-dec-2-enoyl-ACP + H2O  (cytoplasm)
   MetaNetX MNXR27680

54. 15-methyl-trans-hexa-dec-2-enoyl-ACPNAD+ oxidoreductase (A-specific), EC 1.3.1.9
   15-methyl-trans-hexa-dec-2-enoyl-ACP + H+ + NADH => 15-methyl-hexa-decanoyl-ACP + NAD+  (cytoplasm)
   MetaNetX MNXR27718

55. 3-oxoacyl-[acyl-carrier-protein] synthase (n-C12:0), EC 2.3.1.41
   Decanoyl-ACP (n-C10:0ACP) + H+ + Malonyl-[acyl-carrier protein] => 3-Oxododecanoyl-[acyl-carrier protein] + acyl carrier protein + CO2  (cytoplasm)
   Genes: ERR1022450.contigs.RAST.CDS.753 and ERR1022450.contigs.RAST.CDS.749
   MetaNetX MNXR81381

56. 3-oxoacyl-[acyl-carrier-protein] reductase (n-C12:0), EC 1.1.1.100
   3-Oxododecanoyl-[acyl-carrier protein] + H+ + NADPH <=> (R)-3-Hydroxydodecanoyl-[acyl-carrier protein] + NADP+  (cytoplasm)
   Genes: ERR1022450.contigs.RAST.CDS.2488 or ERR1022450.contigs.RAST.CDS.752 or ERR1022450.contigs.RAST.CDS.1879 or ERR1022450.contigs.RAST.CDS.2291 or ERR1022450.contigs.RAST.CDS.3319 or ERR1022450.contigs.RAST.CDS.778
   MetaNetX MNXR68184

57. 12-methyl-tridecanoyl-ACPmalonyl-[acyl-carrier-protein] C-acyltransferase (decarboxylating), EC 2.3.1.41
   12-methyl-tridecanoyl-ACP + H+ + Malonyl-[acyl-carrier protein] => 14-methyl-3-oxo-pentadecanoyl-ACP + acyl carrier protein + CO2  (cytoplasm)
   Genes: ERR1022450.contigs.RAST.CDS.749 and ERR1022450.contigs.RAST.CDS.753
   MetaNetX MNXR47573

58. 14-methyl-3-oxo-pentadecanoyl-ACPNADP+ oxidoreductase, EC 1.1.1.100
   14-methyl-3-oxo-pentadecanoyl-ACP + H+ + NADPH <=> 14-methyl-3-hydroxy-pentadecanoyl-ACP + NADP+  (cytoplasm)
   Genes: ERR1022450.contigs.RAST.CDS.1879 or ERR1022450.contigs.RAST.CDS.2488 or ERR1022450.contigs.RAST.CDS.752 or ERR1022450.contigs.RAST.CDS.3319 or ERR1022450.contigs.RAST.CDS.2291 or ERR1022450.contigs.RAST.CDS.778
   MetaNetX MNXR27704

59. 3-oxoacyl-[acyl-carrier-protein] synthase (n-C16:0), EC 2.3.1.41
   H+ + Malonyl-[acyl-carrier protein] + Myristoyl-ACP (n-C14:0ACP) => 3-Oxohexadecanoyl-[acyl-carrier protein] + acyl carrier protein + CO2  (cytoplasm)
   Genes: ERR1022450.contigs.RAST.CDS.753 and ERR1022450.contigs.RAST.CDS.749
   MetaNetX MNXR81383

60. 3-oxoacyl-[acyl-carrier-protein] reductase (n-C16:0), EC 1.1.1.100
   3-Oxohexadecanoyl-[acyl-carrier protein] + H+ + NADPH <=> R-3-hydroxypalmitoyl-[acyl-carrier protein] + NADP+  (cytoplasm)
   Genes: ERR1022450.contigs.RAST.CDS.2488 or ERR1022450.contigs.RAST.CDS.752 or ERR1022450.contigs.RAST.CDS.1879 or ERR1022450.contigs.RAST.CDS.2291 or ERR1022450.contigs.RAST.CDS.3319 or ERR1022450.contigs.RAST.CDS.778
   MetaNetX MNXR68186

61. 3-oxoacyl-[acyl-carrier-protein] synthase (n-C18:0), EC 2.3.1.41
   H+ + Malonyl-[acyl-carrier protein] + Palmitoyl-ACP (n-C16:0ACP) => 3-Oxooctadecanoyl-[acyl-carrier protein] + acyl carrier protein + CO2  (cytoplasm)
   Genes: ERR1022450.contigs.RAST.CDS.749 and ERR1022450.contigs.RAST.CDS.753
   MetaNetX MNXR79893

62. 3-oxoacyl-[acyl-carrier-protein] reductase (n-C18:0), EC 1.1.1.100
   3-Oxooctadecanoyl-[acyl-carrier protein] + H+ + NADPH <=> (R)-3-Hydroxyoctadecanoyl-[acyl-carrier protein] + NADP+  (cytoplasm)
   Genes: ERR1022450.contigs.RAST.CDS.3319 or ERR1022450.contigs.RAST.CDS.2291 or ERR1022450.contigs.RAST.CDS.778 or ERR1022450.contigs.RAST.CDS.1879 or ERR1022450.contigs.RAST.CDS.2488 or ERR1022450.contigs.RAST.CDS.752
   MetaNetX MNXR27735

63. 2-methylpropionyl-ACPmalonyl-[acyl-carrier-protein] C-acyltransferase (decarboxylating), EC 2.3.1.41
   2-methylpropionyl-ACP,isobutyryl-ACP + H+ + Malonyl-[acyl-carrier protein] => 4-methyl-3-oxo-pentanoyl-ACP + acyl carrier protein + CO2  (cytoplasm)
   Genes: ERR1022450.contigs.RAST.CDS.749 and ERR1022450.contigs.RAST.CDS.753
   MetaNetX MNXR47568

64. 4-methyl-3-oxo-pentanoyl-ACPNADP+ oxidoreductase, EC 1.1.1.100
   4-methyl-3-oxo-pentanoyl-ACP + H+ + NADPH <=> 4-methyl-3-hydroxy-pentanoyl-ACP + NADP+  (cytoplasm)
   Genes: ERR1022450.contigs.RAST.CDS.1879 or ERR1022450.contigs.RAST.CDS.752 or ERR1022450.contigs.RAST.CDS.2488 or ERR1022450.contigs.RAST.CDS.3319 or ERR1022450.contigs.RAST.CDS.2291 or ERR1022450.contigs.RAST.CDS.778
   MetaNetX MNXR27684

65. 3-methylbutanoyl-ACPmalonyl-[acyl-carrier-protein] C-acyltransferase (decarboxylating), EC 2.3.1.41
   3-methylbutanoyl-ACP,isovaleryl-ACP + H+ + Malonyl-[acyl-carrier protein] => 5-methyl-3-oxo-hexanoyl-ACP + acyl carrier protein + CO2  (cytoplasm)
   Genes: ERR1022450.contigs.RAST.CDS.753 and ERR1022450.contigs.RAST.CDS.749
   MetaNetX MNXR47561

66. 5-methyl-3-oxo-hexanoyl-ACPNADP+ oxidoreductase, EC 1.1.1.100
   5-methyl-3-oxo-hexanoyl-ACP + H+ + NADPH <=> 5-methyl-3-hydroxy-hexanoyl-ACP + NADP+  (cytoplasm)
   Genes: ERR1022450.contigs.RAST.CDS.2291 or ERR1022450.contigs.RAST.CDS.3319 or ERR1022450.contigs.RAST.CDS.778 or ERR1022450.contigs.RAST.CDS.2488 or ERR1022450.contigs.RAST.CDS.752 or ERR1022450.contigs.RAST.CDS.1879
   MetaNetX MNXR27659

67. 5-methyl-3-hydroxy-hexanoyl-ACP hydro-lyase, EC 4.2.1.59
   5-methyl-3-hydroxy-hexanoyl-ACP => 5-methyl-trans-hex-2-enoyl-ACP + H2O  (cytoplasm)
   MetaNetX MNXR27660

68. 5-methyl-trans-hex-2-enoyl-ACPNAD+ oxidoreductase (A-specific), EC 1.3.1.9
   5-methyl-trans-hex-2-enoyl-ACP + H+ + NADH => 5-methyl-hexanoyl-ACP + NAD+  (cytoplasm)
   MetaNetX MNXR27713

69. 5-methyl-hexanoyl-ACPmalonyl-[acyl-carrier-protein] C-acyltransferase (decarboxylating), EC 2.3.1.41
   5-methyl-hexanoyl-ACP + H+ + Malonyl-[acyl-carrier protein] => 7-methyl-3-oxo-octanoyl-ACP + acyl carrier protein + CO2  (cytoplasm)
   Genes: ERR1022450.contigs.RAST.CDS.753 and ERR1022450.contigs.RAST.CDS.749
   MetaNetX MNXR47562

70. 7-methyl-3-oxo-octanoyl-ACPNADP+ oxidoreductase, EC 1.1.1.100
   7-methyl-3-oxo-octanoyl-ACP + H+ + NADPH <=> 7-methyl-3-hydroxy-octanoyl-ACP + NADP+  (cytoplasm)
   Genes: ERR1022450.contigs.RAST.CDS.778 or ERR1022450.contigs.RAST.CDS.3319 or ERR1022450.contigs.RAST.CDS.2291 or ERR1022450.contigs.RAST.CDS.1879 or ERR1022450.contigs.RAST.CDS.2488 or ERR1022450.contigs.RAST.CDS.752
   MetaNetX MNXR27663

71. 7-methyl-3-hydroxy-octanoyl-ACP hydro-lyase, EC 4.2.1.59
   7-methyl-3-hydroxy-octanoyl-ACP => 7-methyl-trans-oct-2-enoyl-ACP + H2O  (cytoplasm)
   MetaNetX MNXR27664

72. 7-methyl-trans-oct-2-enoyl-ACPNAD+ oxidoreductase (A-specific), EC 1.3.1.9
   7-methyl-trans-oct-2-enoyl-ACP + H+ + NADH => 7-methyl-octanoyl-ACP + NAD+  (cytoplasm)
   MetaNetX MNXR27714

73. 7-methyl-octanoyl-ACPmalonyl-[acyl-carrier-protein] C-acyltransferase (decarboxylating), EC 2.3.1.41
   7-methyl-octanoyl-ACP + H+ + Malonyl-[acyl-carrier protein] => 9-methyl-3-oxo-decanoyl-ACP + acyl carrier protein + CO2  (cytoplasm)
   Genes: ERR1022450.contigs.RAST.CDS.753 and ERR1022450.contigs.RAST.CDS.749
   MetaNetX MNXR47563

74. 9-methyl-3-oxo-decanoyl-ACPNADP+ oxidoreductase, EC 1.1.1.100
   9-methyl-3-oxo-decanoyl-ACP + H+ + NADPH <=> 9-methyl-3-hydroxy-decanoyl-ACP + NADP+  (cytoplasm)
   Genes: ERR1022450.contigs.RAST.CDS.1879 or ERR1022450.contigs.RAST.CDS.752 or ERR1022450.contigs.RAST.CDS.2488 or ERR1022450.contigs.RAST.CDS.3319 or ERR1022450.contigs.RAST.CDS.2291 or ERR1022450.contigs.RAST.CDS.778
   MetaNetX MNXR27667

75. 9-methyl-3-hydroxy-decanoyl-ACP hydro-lyase, EC 4.2.1.59
   9-methyl-3-hydroxy-decanoyl-ACP => 9-methyl-trans-dec-2-enoyl-ACP + H2O  (cytoplasm)
   MetaNetX MNXR27668

76. 9-methyl-trans-dec-2-enoyl-ACPNAD+ oxidoreductase (A-specific), EC 1.3.1.9
   9-methyl-trans-dec-2-enoyl-ACP + H+ + NADH => 9-methyl-decanoyl-ACP + NAD+  (cytoplasm)
   MetaNetX MNXR27715

77. 9-methyl-decanoyl-ACPmalonyl-[acyl-carrier-protein] C-acyltransferase (decarboxylating), EC 2.3.1.41
   9-methyl-decanoyl-ACP + H+ + Malonyl-[acyl-carrier protein] => 11-methyl-3-oxo-dodecanoyl-ACP + acyl carrier protein + CO2  (cytoplasm)
   Genes: ERR1022450.contigs.RAST.CDS.753 and ERR1022450.contigs.RAST.CDS.749
   MetaNetX MNXR47564

78. 11-methyl-3-oxo-dodecanoyl-ACPNADP+ oxidoreductase, EC 1.1.1.100
   11-methyl-3-oxo-dodecanoyl-ACP + H+ + NADPH <=> 11-methyl-3-hydroxy-dodecanoyl-ACP + NADP+  (cytoplasm)
   Genes: ERR1022450.contigs.RAST.CDS.752 or ERR1022450.contigs.RAST.CDS.2488 or ERR1022450.contigs.RAST.CDS.1879 or ERR1022450.contigs.RAST.CDS.3319 or ERR1022450.contigs.RAST.CDS.2291 or ERR1022450.contigs.RAST.CDS.778
   MetaNetX MNXR27671

79. 11-methyl-3-hydroxy-dodecanoyl-ACP hydro-lyase, EC 4.2.1.59
   11-methyl-3-hydroxy-dodecanoyl-ACP => 11-methyl-trans-dodec-2-enoyl-ACP + H2O  (cytoplasm)
   MetaNetX MNXR27672

80. 11-methyl-trans-dodec-2-enoyl-ACPNAD+ oxidoreductase (A-specific), EC 1.3.1.9
   11-methyl-trans-dodec-2-enoyl-ACP + H+ + NADH => 11-methyl-dodecanoyl-ACP + NAD+  (cytoplasm)
   MetaNetX MNXR27716

81. 4-methyl-3-oxo-hexanoyl-ACPmalonyl-[acyl-carrier-protein] C-acyltransferase (decarboxylating), EC 2.3.1.41
   2-methylbutanoyl-ACP,2-methylbutyryl-ACP + H+ + Malonyl-[acyl-carrier protein] => 4-methyl-3-oxo-hexanoyl-ACP + acyl carrier protein + CO2  (cytoplasm)
   Genes: ERR1022450.contigs.RAST.CDS.749 and ERR1022450.contigs.RAST.CDS.753
   MetaNetX MNXR47554

82. 4-methyl-3-oxo-hexanoyl-ACPNADP+ oxidoreductase, EC 1.1.1.100
   4-methyl-3-oxo-hexanoyl-ACP + H+ + NADPH <=> 4-methyl-3-hydroxy-hexanoyl-ACP + NADP+  (cytoplasm)
   Genes: ERR1022450.contigs.RAST.CDS.752 or ERR1022450.contigs.RAST.CDS.2488 or ERR1022450.contigs.RAST.CDS.1879 or ERR1022450.contigs.RAST.CDS.778 or ERR1022450.contigs.RAST.CDS.2291 or ERR1022450.contigs.RAST.CDS.3319
   MetaNetX MNXR27634

83. 4-methyl-3-hydroxy-hexanoyl-ACP hydro-lyase, EC 4.2.1.59
   4-methyl-3-hydroxy-hexanoyl-ACP => 4-methyl-trans-hex-2-enoyl-ACP + H2O  (cytoplasm)
   MetaNetX MNXR27635

84. 4-methyl-trans-hex-2-enoyl-ACPNAD+ oxidoreductase (A-specific), EC 1.3.1.9
   4-methyl-trans-hex-2-enoyl-ACP + H+ + NADH => 4-methyl-hexanoyl-ACP + NAD+  (cytoplasm)
   MetaNetX MNXR27707

85. 4-methyl-hexanoyl-ACPmalonyl-[acyl-carrier-protein] C-acyltransferase (decarboxylating), EC 2.3.1.41
   4-methyl-hexanoyl-ACP + H+ + Malonyl-[acyl-carrier protein] => 6-methyl-3-oxo-octanoyl-ACP + acyl carrier protein + CO2  (cytoplasm)
   Genes: ERR1022450.contigs.RAST.CDS.749 and ERR1022450.contigs.RAST.CDS.753
   MetaNetX MNXR47555

86. 6-methyl-3-oxo-octanoyl-ACPNADP+ oxidoreductase, EC 1.1.1.100
   6-methyl-3-oxo-octanoyl-ACP + H+ + NADPH <=> 6-methyl-3-hydroxy-octanoyl-ACP + NADP+  (cytoplasm)
   Genes: ERR1022450.contigs.RAST.CDS.2291 or ERR1022450.contigs.RAST.CDS.3319 or ERR1022450.contigs.RAST.CDS.778 or ERR1022450.contigs.RAST.CDS.1879 or ERR1022450.contigs.RAST.CDS.2488 or ERR1022450.contigs.RAST.CDS.752
   MetaNetX MNXR27638

87. 6-methyl-3-hydroxy-octanoyl-ACP hydro-lyase, EC 4.2.1.59
   6-methyl-3-hydroxy-octanoyl-ACP => 6-methyl-trans-oct-2-enoyl-ACP + H2O  (cytoplasm)
   MetaNetX MNXR27639

88. 6-methyl-trans-oct-2-enoyl-ACPNAD+ oxidoreductase (A-specific), EC 1.3.1.9
   6-methyl-trans-oct-2-enoyl-ACP + H+ + NADH => 6-methyl-octanoyl-ACP + NAD+  (cytoplasm)
   MetaNetX MNXR27708

89. 6-methyl-octanoyl-ACPmalonyl-[acyl-carrier-protein] C-acyltransferase (decarboxylating), EC 2.3.1.41
   6-methyl-octanoyl-ACP + H+ + Malonyl-[acyl-carrier protein] => 8-methyl-3-oxo-decanoyl-ACP + acyl carrier protein + CO2  (cytoplasm)
   Genes: ERR1022450.contigs.RAST.CDS.749 and ERR1022450.contigs.RAST.CDS.753
   MetaNetX MNXR47556

90. 8-methyl-3-oxo-decanoyl-ACPNADP+ oxidoreductase, EC 1.1.1.100
   8-methyl-3-oxo-decanoyl-ACP + H+ + NADPH <=> 8-methyl-3-hydroxy-decanoyl-ACP + NADP+  (cytoplasm)
   Genes: ERR1022450.contigs.RAST.CDS.2291 or ERR1022450.contigs.RAST.CDS.3319 or ERR1022450.contigs.RAST.CDS.778 or ERR1022450.contigs.RAST.CDS.1879 or ERR1022450.contigs.RAST.CDS.2488 or ERR1022450.contigs.RAST.CDS.752
   MetaNetX MNXR27642

91. 8-methyl-3-hydroxy-decanoyl-ACP hydro-lyase, EC 4.2.1.59
   8-methyl-3-hydroxy-decanoyl-ACP => 8-methyl-trans-dec-2-enoyl-ACP + H2O  (cytoplasm)
   MetaNetX MNXR27643

92. 8-methyl-trans-dec-2-enoyl-ACPNAD+ oxidoreductase (A-specific), EC 1.3.1.9
   8-methyl-trans-dec-2-enoyl-ACP + H+ + NADH => 8-methyl-decanoyl-ACP + NAD+  (cytoplasm)
   MetaNetX MNXR27709

93. 8-methyl-decanoyl-ACPmalonyl-[acyl-carrier-protein] C-acyltransferase (decarboxylating), EC 2.3.1.41
   8-methyl-decanoyl-ACP + H+ + Malonyl-[acyl-carrier protein] => 10-methyl-3-oxo-dodecanoyl-ACP + acyl carrier protein + CO2  (cytoplasm)
   Genes: ERR1022450.contigs.RAST.CDS.749 and ERR1022450.contigs.RAST.CDS.753
   MetaNetX MNXR47557

94. 10-methyl-3-oxo-dodecanoyl-ACPNADP+ oxidoreductase, EC 1.1.1.100
   10-methyl-3-oxo-dodecanoyl-ACP + H+ + NADPH <=> 10-methyl-3-hydroxy-dodecanoyl-ACP + NADP+  (cytoplasm)
   Genes: ERR1022450.contigs.RAST.CDS.778 or ERR1022450.contigs.RAST.CDS.3319 or ERR1022450.contigs.RAST.CDS.2291 or ERR1022450.contigs.RAST.CDS.752 or ERR1022450.contigs.RAST.CDS.2488 or ERR1022450.contigs.RAST.CDS.1879
   MetaNetX MNXR27646

95. 4-methyl-pentanoyl-ACPmalonyl-[acyl-carrier-protein] C-acyltransferase (decarboxylating), EC 2.3.1.41
   4-methyl-pentanoyl-ACP + H+ + Malonyl-[acyl-carrier protein] => 6-methyl-3-oxo-heptanoyl-ACP + acyl carrier protein + CO2  (cytoplasm)
   Genes: ERR1022450.contigs.RAST.CDS.753 and ERR1022450.contigs.RAST.CDS.749
   MetaNetX MNXR47569

96. 6-methyl-3-oxo-heptanoyl-ACPNADP+ oxidoreductase, EC 1.1.1.100
   6-methyl-3-oxo-heptanoyl-ACP + H+ + NADPH <=> 6-methyl-3-hydroxy-heptanoyl-ACP + NADP+  (cytoplasm)
   Genes: ERR1022450.contigs.RAST.CDS.2488 or ERR1022450.contigs.RAST.CDS.752 or ERR1022450.contigs.RAST.CDS.1879 or ERR1022450.contigs.RAST.CDS.2291 or ERR1022450.contigs.RAST.CDS.3319 or ERR1022450.contigs.RAST.CDS.778
   MetaNetX MNXR27688

97. 3-oxoacyl-[acyl-carrier-protein] synthase (n-C6:0), EC 2.3.1.41
   Butyryl-ACP (n-C4:0ACP) + H+ + Malonyl-[acyl-carrier protein] => 3-Oxohexanoyl-[acyl-carrier protein] + acyl carrier protein + CO2  (cytoplasm)
   Genes: ERR1022450.contigs.RAST.CDS.753 and ERR1022450.contigs.RAST.CDS.749
   MetaNetX MNXR81385

98. 3-oxoacyl-[acyl-carrier-protein] reductase (n-C6:0), EC 1.1.1.100
   3-Oxohexanoyl-[acyl-carrier protein] + H+ + NADPH <=> (R)-3-Hydroxyhexanoyl-[acyl-carrier protein] + NADP+  (cytoplasm)
   Genes: ERR1022450.contigs.RAST.CDS.752 or ERR1022450.contigs.RAST.CDS.2488 or ERR1022450.contigs.RAST.CDS.1879 or ERR1022450.contigs.RAST.CDS.3319 or ERR1022450.contigs.RAST.CDS.2291 or ERR1022450.contigs.RAST.CDS.778
   MetaNetX MNXR68190

99. 6-methyl-heptanoyl-ACPmalonyl-[acyl-carrier-protein] C-acyltransferase (decarboxylating), EC 2.3.1.41
   6-methyl-heptanoyl-ACP + H+ + Malonyl-[acyl-carrier protein] => 8-methyl-3-oxo-nonanoyl-ACP + acyl carrier protein + CO2  (cytoplasm)
   Genes: ERR1022450.contigs.RAST.CDS.749 and ERR1022450.contigs.RAST.CDS.753
   MetaNetX MNXR47570

100. 8-methyl-3-oxo-nonanoyl-ACPNADP+ oxidoreductase, EC 1.1.1.100
   8-methyl-3-oxo-nonanoyl-ACP + H+ + NADPH <=> 8-methyl-3-hydroxy-nonanoyl-ACP + NADP+  (cytoplasm)
   Genes: ERR1022450.contigs.RAST.CDS.778 or ERR1022450.contigs.RAST.CDS.2291 or ERR1022450.contigs.RAST.CDS.3319 or ERR1022450.contigs.RAST.CDS.2488 or ERR1022450.contigs.RAST.CDS.752 or ERR1022450.contigs.RAST.CDS.1879
   MetaNetX MNXR27692

101. 3-oxoacyl-[acyl-carrier-protein] synthase (n-C8:0), EC 2.3.1.41
   H+ + Hexanoyl-ACP (n-C6:0ACP) + Malonyl-[acyl-carrier protein] => 3-Oxooctanoyl-[acyl-carrier protein] + acyl carrier protein + CO2  (cytoplasm)
   Genes: ERR1022450.contigs.RAST.CDS.753 and ERR1022450.contigs.RAST.CDS.749
   MetaNetX MNXR81386

102. 3-oxoacyl-[acyl-carrier-protein] reductase (n-C8:0), EC 1.1.1.100
   3-Oxooctanoyl-[acyl-carrier protein] + H+ + NADPH <=> (R)-3-Hydroxyoctanoyl-[acyl-carrier protein] + NADP+  (cytoplasm)
   Genes: ERR1022450.contigs.RAST.CDS.2291 or ERR1022450.contigs.RAST.CDS.3319 or ERR1022450.contigs.RAST.CDS.778 or ERR1022450.contigs.RAST.CDS.2488 or ERR1022450.contigs.RAST.CDS.752 or ERR1022450.contigs.RAST.CDS.1879
   MetaNetX MNXR68191

103. 8-methyl-nonanoyl-ACPmalonyl-[acyl-carrier-protein] C-acyltransferase (decarboxylating), EC 2.3.1.41
   8-methyl-nonanoyl-ACP + H+ + Malonyl-[acyl-carrier protein] => 10-methyl-3-oxo-undecanoyl-ACP + acyl carrier protein + CO2  (cytoplasm)
   Genes: ERR1022450.contigs.RAST.CDS.749 and ERR1022450.contigs.RAST.CDS.753
   MetaNetX MNXR47571

104. 10-methyl-3-oxo-undecanoyl-ACPNADP+ oxidoreductase, EC 1.1.1.100
   10-methyl-3-oxo-undecanoyl-ACP + H+ + NADPH <=> 10-methyl-3-hydroxy-undecanoyl-ACP + NADP+  (cytoplasm)
   Genes: ERR1022450.contigs.RAST.CDS.3319 or ERR1022450.contigs.RAST.CDS.2291 or ERR1022450.contigs.RAST.CDS.778 or ERR1022450.contigs.RAST.CDS.2488 or ERR1022450.contigs.RAST.CDS.752 or ERR1022450.contigs.RAST.CDS.1879
   MetaNetX MNXR27696

105. beta-ketoacyl-ACP synthase, EC 2.3.1.41
   Acetyl-ACP + H+ + Malonyl-[acyl-carrier protein] => acyl carrier protein + Acetoacetyl-ACP + CO2  (cytoplasm)
   Genes: ERR1022450.contigs.RAST.CDS.753 and ERR1022450.contigs.RAST.CDS.749
   MetaNetX MNXR83172

106. 3-oxoacyl-[acyl-carrier-protein] reductase (n-C4:0), EC 1.1.1.100
   Acetoacetyl-ACP + H+ + NADPH <=> (3R)-3-Hydroxyacyl-[acyl-carrier protein] + NADP+  (cytoplasm)
   Genes: ERR1022450.contigs.RAST.CDS.778 or ERR1022450.contigs.RAST.CDS.3319 or ERR1022450.contigs.RAST.CDS.2291 or ERR1022450.contigs.RAST.CDS.1879 or ERR1022450.contigs.RAST.CDS.752 or ERR1022450.contigs.RAST.CDS.2488
   MetaNetX MNXR74285